Protein export - Thermomonas carbonis
KEGG pathway tcn03060
Organism: Thermomonas carbonis (Prokaryotes > Bacteria > other Gammaproteobacteria > Thermomonas)
Derived from the reference map by orthology, which does not show that the pathway is active here.
Class: Genetic Information Processing > Folding, sorting and degradation

The protein export is the active transport of proteins from the cytoplasm to the exterior of the cell, or to the periplasmic compartment in Gram-negative bacteria. The sec dependent pathway is the general protein export system that transports newly synthesized proteins into or across the cell membrane. The translocation channel is formed from a conserved trimeric membrane protein complex, called the Sec61/SecY complex. The twin-arginine translocation (Tat) pathway is another protein transport system that transports folded proteins in bacteria, archaea, and chloroplasts. Many Tat systems comprise three functionally different membrane proteins, TatA, TatB, and TatC, but TatA and TatE seem to have overlapping functions, with TatA having by far the more important role.

Genes:
secY (H9L16_09260): preprotein translocase subunit SecY [K03076]
secE (H9L16_09095): preprotein translocase subunit SecE [K03073]
secG (H9L16_15115): preprotein translocase subunit SecG [K03075]
secD (H9L16_00790): protein translocase subunit SecD [K03072]
secF (H9L16_00785): protein translocase subunit SecF [K03074]
yajC (H9L16_00795): preprotein translocase subunit YajC [K03210]
yidC (H9L16_05210): membrane protein insertase YidC [K03217]
secA (H9L16_08035): preprotein translocase subunit SecA [K03070; EC 7.4.2.8]
secB (H9L16_04310): protein-export chaperone SecB [K03071]
ffh (H9L16_15570): signal recognition particle protein [K03106; EC 3.6.5.4]
ffs (H9L16_10620): signal recognition particle sRNA small type [K01983]
ftsY (H9L16_00885): signal recognition particle-docking protein FtsY [K03110]
tatA (H9L16_04835): Sec-independent protein translocase subunit TatA [K03116]
tatB (H9L16_04840): twin-arginine translocase subunit TatB [K03117]
tatC (H9L16_04845): twin-arginine translocase subunit TatC [K03118]
lepB (H9L16_10780): signal peptidase I [K03100; EC 3.4.21.89]
lspA (H9L16_15630): signal peptidase II [K03101; EC 3.4.23.36]
